Csa17g020030 targets
Camelina sativa, PlantRegMap

Method: promoter motif matches that lie in conserved elements or pass the FunTFBS conservation filter

Targets with a functional binding site (FunTFBS) (186):
Csa00441s060, Csa00441s070, Csa00510s020, Csa00511s180, Csa01g001590, Csa01g002030, Csa01g011360, Csa01g011370, Csa01g012320, Csa01g017400, Csa01g018210, Csa01g021740, Csa01g023410, Csa01g023600, Csa01g024090, Csa01g030000, Csa02g012810, Csa02g044960, Csa02g048920, Csa02g055570, Csa02g059140, Csa02g059990, Csa02g073590, Csa02g074260, Csa02g074340,
Csa03g002800, Csa03g002810, Csa03g004930, Csa03g004940, Csa03g019530, Csa03g020170, Csa03g026940, Csa03g032440, Csa03g053440, Csa04g012340, Csa04g015900, Csa04g025890, Csa04g030570, Csa04g030580, Csa04g033520, Csa04g037070, Csa04g049660, Csa04g050270, Csa04g050890, Csa04g057320, Csa05g005690, Csa05g009460, Csa05g009680, Csa05g012220, Csa05g016520,
Csa05g020120, Csa05g030600, Csa05g094300, Csa06g020620, Csa06g021270, Csa06g021280, Csa06g021310, Csa06g022180, Csa06g025450, Csa06g026760, Csa06g043180, Csa06g044990, Csa06g050290, Csa06g050390, Csa07g004870, Csa07g011960, Csa07g016280, Csa07g034140, Csa07g043120, Csa07g055130, Csa07g060850, Csa08g010610, Csa08g057130, Csa08g063260, Csa09g002590,
Csa09g004750, Csa09g042550, Csa09g048030, Csa09g053080, Csa09g070350, Csa09g072260, Csa09g072440, Csa09g097060, Csa09g098260, Csa10g002890, Csa10g006590, Csa10g006600, Csa10g006610, Csa10g008080, Csa10g012810, Csa10g023240, Csa10g032470, Csa11g014400, Csa11g014450, Csa11g020540, Csa11g022780, Csa11g027660, Csa11g053960, Csa11g053990, Csa11g055240,
Csa11g059600, Csa11g072400, Csa11g083630, Csa11g098900, Csa11g102600, Csa11g103370, Csa12g003430, Csa12g009940, Csa12g014160, Csa12g020770, Csa12g029300, Csa12g029450, Csa12g030300, Csa12g036800, Csa12g051510, Csa12g082250, Csa12g082530, Csa13g001310, Csa13g009200, Csa13g009520, Csa13g017920, Csa13g019780, Csa13g022130, Csa13g022140, Csa13g023240,
Csa13g034130, Csa13g039180, Csa13g047230, Csa13g052400, Csa13g052950, Csa14g004370, Csa14g004380, Csa14g016210, Csa14g027420, Csa14g030300, Csa14g042610, Csa14g054440, Csa14g054450, Csa14g058860, Csa15g002100, Csa15g013970, Csa15g013990, Csa15g026460, Csa15g072240, Csa15g082830, Csa16g028480, Csa16g028890, Csa16g030410, Csa16g046720, Csa16g050920,
Csa16g053310, Csa16g053840, Csa16g056190, Csa17g001190, Csa17g001200, Csa17g005290, Csa17g021340, Csa17g023680, Csa17g030140, Csa17g042050, Csa17g071040, Csa17g079090, Csa17g092100, Csa17g096010, Csa18g014120, Csa18g022870, Csa18g025700, Csa18g029690, Csa18g030680, Csa18g030690, Csa18g037310, Csa18g039670, Csa19g003120, Csa19g003300, Csa19g005340,
Csa19g014110, Csa19g014120, Csa19g018720, Csa19g035950, Csa19g051020, Csa19g057890, Csa20g001420, Csa20g009660, Csa20g024570, Csa20g051520, Csa20g081990
